# Methane metabolism - Flavobacterium pallidum
KEGG pathway fpal00680
Organism: Flavobacterium pallidum (Prokaryotes > Bacteria > Bacteroidota > Flavobacterium)
Derived from the reference map by orthology, which does not show that the pathway is active here.
Class: Metabolism > Energy metabolism

Methane is metabolized principally by methanotrophs and methanogens in the global carbon cycle. Methanotrophs consume methane as the only source of carbon, while methanogens produce methane as a metabolic byproduct. Methylotrophs, which are microorganisms that can obtain energy for growth by oxidizing one-carbon compounds, such as methanol and methane, are situated between methanotrophs and methanogens. Methanogens can obtain energy for growth by converting a limited number of substrates to methane under anaerobic conditions. Three types of methanogenic pathways are known: CO2 to methane, methanol to methane, and acetate to methane. Methanogens use 2-mercaptoethanesulfonate (CoM; coenzyme M) as the terminal methyl carrier in methanogenesis and have four enzymes for CoM biosynthesis. Coenzyme B-Coenzyme M heterodisulfide reductase (Hdr), requiring for the final reaction steps of methanogenic pathway, is divided into two types: cytoplasmic HdrABC in most methanogens and membrane-bound HdrED in Methanosarcina species. In methanotrophs and methyltrophs methane is oxidized to form formaldehyde, which is at the diverging point for further oxidation to CO2 for energy source and assimilation for biosynthesis. There are three pathways that convert formaldehyde to C2 or C3 compounds: serine pathway, ribulose monophosphate pathway, and xylulose monophosphate pathway. The first two pathways are found in prokaryotes and the third is found in yeast. As a special case of methylotrophs, various amines can be used as carbon sources in trimethylamine metabolism.

[Serine biosynthesis, glycerate-3P => serine (module M00020, partly present)]
1) 3-Phospho-D-glycerate => 3-Phosphonooxypyruvate. 3-Phospho-D-glycerate + NAD+ <=> 3-Phosphonooxypyruvate + NADH + H+ (R01513, EC 1.1.1.95). Catalysed by D-3-phosphoglycerate dehydrogenase / 2-oxoglutarate reductase: HYN49_02815, HYN49_06995, HYN49_12225.
2) 3-Phosphonooxypyruvate => O-Phospho-L-serine. O-Phospho-L-serine + 2-Oxoglutarate <=> 3-Phosphonooxypyruvate + L-Glutamate (R04173, EC 2.6.1.52). Catalysed by phosphoserine aminotransferase: HYN49_12220.
3) O-Phospho-L-serine => L-Serine. Reaction R00582. No gene is listed for this step.

[Formaldehyde assimilation, xylulose monophosphate pathway (module M00344, partly present)]
1) Formaldehyde => Glycerone. Reaction R01440. No gene is listed for this step.
2) Glycerone => Glycerone phosphate. Reaction R01011. No gene is listed for this step.
3) Glycerone phosphate <=> D-Fructose 1,6-bisphosphate. D-Fructose 1,6-bisphosphate <=> Glycerone phosphate + D-Glyceraldehyde 3-phosphate (R01068, EC 4.1.2.13). Catalysed by fructose-bisphosphate aldolase, class II: HYN49_06060.
4) D-Fructose 1,6-bisphosphate => D-Fructose 6-phosphate. D-Fructose 1,6-bisphosphate + H2O <=> D-Fructose 6-phosphate + Orthophosphate (R00762, EC 3.1.3.11). Catalysed by fructose-1,6-bisphosphatase I: HYN49_02745.

[Further reactions]
Glycine => L-Serine. 5,10-Methylenetetrahydrofolate + Glycine + H2O <=> Tetrahydrofolate + L-Serine (R00945, EC 2.1.2.1). Catalysed by glycine hydroxymethyltransferase: glyA (HYN49_08790).
2-Phospho-D-glycerate <=> Phosphoenolpyruvate. 2-Phospho-D-glycerate <=> Phosphoenolpyruvate + H2O (R00658, EC 4.2.1.11). Catalysed by enolase 1/2/3: HYN49_00480.
Phosphoenolpyruvate => Oxaloacetate. Orthophosphate + Oxaloacetate <=> H2O + Phosphoenolpyruvate + CO2 (R00345, EC 4.1.1.31). Catalysed by phosphoenolpyruvate carboxylase: HYN49_13880.
Oxaloacetate => (S)-Malate. (S)-Malate + NAD+ <=> Oxaloacetate + NADH + H+ (R00342, EC 1.1.1.37). Catalysed by malate dehydrogenase: HYN49_14425.
Acetate <=> Acetyl-CoA. ATP + Acetate + CoA <=> AMP + Diphosphate + Acetyl-CoA (R00235, EC 6.2.1.1). Catalysed by acetyl-CoA synthetase: acs (HYN49_11435).
(2R)-3-Sulfolactate => 3-Sulfopyruvate. (2R)-3-Sulfolactate + NAD+ <=> 3-Sulfopyruvate + NADH + H+ (R07136, EC 1.1.1.37). Catalysed by malate dehydrogenase: HYN49_14425.
D-Fructose 6-phosphate => D-Fructose 1,6-bisphosphate. ATP + D-Fructose 6-phosphate <=> ADP + D-Fructose 1,6-bisphosphate (R00756, EC 2.7.1.11). Catalysed by 6-phosphofructokinase 1: pfkA (HYN49_11190); 6-phosphofructokinase 2: HYN49_02820.
L-Serine => 5,10-Methylenetetrahydromethanopterin. L-Serine + 5,6,7,8-Tetrahydromethanopterin <=> 5,10-Methylenetetrahydromethanopterin + Glycine + H2O (R09099, EC 2.1.2.1). Catalysed by glycine hydroxymethyltransferase: glyA.
2-Phospho-D-glycerate <=> 3-Phospho-D-glycerate (R01518, EC 5.4.2.12). Catalysed by 2,3-bisphosphoglycerate-independent phosphoglycerate mutase: HYN49_01550.

[Compounds on the reference map, across all species]
CO2; Pyruvate; Acetyl-CoA; Acetate; Oxaloacetate; Glycine; Glyoxylate; Formate; L-Serine; Formaldehyde; Phosphoenolpyruvate; L-Tyrosine; D-Fructose 6-phosphate; Tetrahydrofolate; Glycerone phosphate; D-Glyceraldehyde 3-phosphate; Methanol; 5,10-Methylenetetrahydrofolate; (S)-Malate; Hydroxypyruvate; Glycerone; 3-Phospho-D-glycerate; D-Ribulose 5-phosphate; Methylamine; Acetyl phosphate; D-Xylulose 5-phosphate; CO; D-Glycerate; 2-Oxoadipate; D-Fructose 1,6-bisphosphate; Tyramine; Dimethylamine; Trimethylamine; Sulfoacetaldehyde; 2-Phospho-D-glycerate; Methanofuran; Coenzyme F420; Formylmethanofuran; O-Phospho-L-serine; S-Formylglutathione; N-Methyl-L-glutamate; Reduced coenzyme F420; Trimethylamine N-oxide; 5,6,7,8-Tetrahydromethanopterin; 5-Formyl-5,6,7,8-tetrahydromethanopterin; Methane; 3-Phosphonooxypyruvate; Coenzyme M; 2-(Methylthio)ethanesulfonate; 5,10-Methenyltetrahydromethanopterin; L-Malyl-CoA; 5,10-Methylenetetrahydromethanopterin; 5-Methyl-5,6,7,8-tetrahydromethanopterin; Coenzyme B; 5-Amino-6-(1-D-ribitylamino)uracil; Coenzyme M 7-mercaptoheptanoylthreonine-phosphate heterodisulfide; 3-Sulfopyruvate; D-arabino-Hex-3-ulose 6-phosphate; (2R)-O-Phospho-3-sulfolactate; (2R)-3-Sulfolactate; S-(Hydroxymethyl)glutathione; (R)-(Homo)2-citrate; 2-Oxopimelate; 2-Oxosuberate; 7-Oxoheptanoic acid; 7-Mercaptoheptanoic acid; 7-Mercaptoheptanoylthreonine; (-)-threo-Iso(homo)2-citrate; (R)-(Homo)3-citrate; (-)-threo-Iso(homo)3-citrate; 5-Methyl-H4SPT; Tetrahydrosarcinapterin; Coenzyme F420-3; Coenzyme F420-1; Coenzyme F420-0; 7,8-Didemethyl-8-hydroxy-5-deazariboflavin; (2S)-Lactyl-2-diphospho-5'-guanosine; (2S)-2-Phospholactate; cis-(Homo)2-aconitate; cis-(Homo)3-aconitate; gamma-Glutamyltyramine; (5-Formylfuran-3-yl)methyl phosphate; [5-(Aminomethyl)furan-3-yl]methyl phosphate; [5-(Aminomethyl)furan-3-yl]methyl diphosphate; (4-{4-[2-(gamma-L-Glutamylamino)ethyl]phenoxymethyl}furan-2-yl)methanamine; 5-Amino-5-(4-hydroxybenzyl)-6-(D-ribitylimino)-5,6-dihydrouracil; Dehydro coenzyme F420-0; Enolpyruvoyl-2-diphospho-5'-guanosine

[Related pathways]
Glycolysis / Gluconeogenesis; Pentose phosphate pathway; Glycine, serine and threonine metabolism; Lysine biosynthesis; Glyoxylate and dicarboxylate metabolism; Other carbon fixation pathways; Riboflavin metabolism; Folate biosynthesis; Nitrogen metabolism; Sulfur metabolism
